Path2Models BMID000000141621: Biosynthesis of unsaturated fatty acids
Organism: Pyrobaculum arsenaticum (strain DSM 13514 / JCM 11321)
3 reactions and 4 genes.
The model assigns no subsystems; reactions are grouped by the KEGG pathway of their KEGG reaction, so a group may be only a fragment of its pathway. Arrows are two-way because the pipeline did not curate directions.

reaction | equation | compartment | EC | gene rule | PMID
R07763 | H(+) + 3-Oxostearoyl-[acp] + NADPH <=> 3-Hydroxyoctadecanoyl-[acp] + NADP(+) | intracellular | 1.1.1.100 | PARS_RS00240 [Pars_0047] or PARS_RS05465 [Pars_1081] or PARS_RS11190 [Pars_2207] | -
R07759 | H(+) + 3-oxooctadecanoyl-CoA(4-) + NADPH <=> 3-hydroxyoctadecanoyl-CoA(4-) + NADP(+) | intracellular | 1.1.1.-, 1.1.1.211, 1.1.1.330 | PARS_RS00240 [Pars_0047] or PARS_RS05465 [Pars_1081] or PARS_RS11190 [Pars_2207] | -
Palmitoyl-CoA hydrolase | H2O + palmitoyl-CoA <=> H(+) + palmitate + CoA | intracellular | 3.1.2.2, 3.1.2.22 | PARS_RS02310 [Pars_0455] | -

Genes: PARS_RS00240, PARS_RS05465, PARS_RS11190, PARS_RS02310